Organism: Magnolia biondii
Source: MapMan bin assignment (PLAZA 5.0)

Hydroxyproline (9):
MBI02_g26595_MAGBIO MBI04_g18045_MAGBIO MBI06_g04287_MAGBIO MBI14_g41409_MAGBIO MBI15_g25661_MAGBIO MBI15_g33455_MAGBIO MBI16_g37293_MAGBIO MBI17_g26527_MAGBIO MBI18_g11216_MAGBIO

Serine/threonine (4):
MBI07_g12178_MAGBIO, MBI18_g43439_MAGBIO, MBI18_g45403_MAGBIO, MBI05_g03435_MAGBIO

MapMan bin: Protein modification > glycosylation > O-linked glycosylation
Identifier: 18.1.2
Parent bin: Protein modification > glycosylation
Child terms with annotated genes: Protein modification > glycosylation > O-linked glycosylation > hydroxyproline O-linked glycosylation (9); Protein modification > glycosylation > O-linked glycosylation > serine/threonine O-linked glycosylation (4)
